One subsystem of EMBL GEMs Halanaerobium praevalens DSM 2228, a genome-scale metabolic model of Halanaerobium praevalens DSM 2228: 9 reactions and 9 genes.
The model file names no subsystems; reactions are grouped by the subsystem or pathway that their identifiers have in BiGG, VMH, KEGG or MetaCyc, so a group may be only a fragment of its pathway.

1. D-serine dehydrogenase
   NADP+ + D-Serine ⇌ 2-Aminomalonate semialdehyde + H+ + NADPH  (cytosol)

2. L-serine dehydrogenase, EC 1.1.1.276
   NADP+ + L-Serine ⇌ 2-Aminomalonate semialdehyde + H+ + NADPH  (cytosol)
   Genes: WP_014553287.1

3. Glycerate kinase, EC 2.7.1.31
   ATP + (R)-Glycerate → D-Glycerate 2-phosphate + ADP + H+  (cytosol)
   Genes: WP_014552506.1

4. Phosphoglycerate dehydrogenase, EC 1.1.1.95
   3-Phospho-D-glycerate + NAD+ → 3-Phosphohydroxypyruvate + H+ + NADH  (cytosol)
   Genes: WP_014552237.1

5. Phosphoserine transaminase, EC 2.6.1.52
   3-Phosphohydroxypyruvate + L-Glutamate → 2-Oxoglutarate + O-Phospho-L-serine  (cytosol)

6. Phosphoserine phosphatase (L-serine), EC 3.1.3.3
   H2O + O-Phospho-L-serine → Phosphate + L-Serine  (cytosol)
   Genes: WP_014552816.1

7. Glycine hydroxymethyltransferase, reversible, EC 2.1.2.1
   L-Serine + 5,6,7,8-Tetrahydrofolate ⇌ Glycine + H2O + 5,10-Methylenetetrahydrofolate  (cytosol)
   Genes: WP_014552770.1

8. Glycine C-acetyltransferase, EC 2.3.1.37
   Acetyl-CoA + Glycine ⇌ L-2-Amino-3-oxobutanoate + CoA  (cytosol)

9. L-serine deaminase, EC 4.3.1.19
   L-Serine → Ammonium + Pyruvate  (cytosol)
   Genes: WP_014552267.1 or WP_014554048.1 or (WP_014553352.1 and WP_014553353.1)

Subsystem: Glycine and Serine Metabolism